Jasmonic acid signaling

Organism: Beta vulgaris
Source: Plant Reactome R-BVU-6787011

Inferred computationally, by protein orthology, from the curated rice pathway; names of forms and residue numbers follow that pathway's proteins.

Part of: Hormone signaling, transport, and metabolism

Steps (the source gives no order; links and order are inferred where one step's product is used by another):

Step 1: JAZ/MYC binds NINJA
Inputs: JAZ/MYC complex + NINJA
Outputs: JAZ/MYC/NINJA complex
Compartment: nucleoplasm
Where:
  JAZ/MYC complex = complex of Ghost homologue of JAZ, MYC like
  MYC like = any of Homologues of MYC like (OS01G0235700), LOC104892909
  Homologues of MYC like (OS01G0235700) = any of LOC104894625, LOC104908844, BVRB_5g120720
  NINJA = any of LOC104902264, LOC104895783
  JAZ/MYC/NINJA complex = complex of JAZ/MYC complex, NINJA
Next: step 2

Step 2: JAZ/MYC/NINJA binds TPL
Inputs: JAZ/MYC/NINJA complex + LOC104890350
Outputs: JAZ/MYC/NINJA/TPL complex
Compartment: nucleoplasm
Where:
  JAZ/MYC/NINJA/TPL complex = complex of JAZ/MYC/NINJA complex, LOC104890350
Next: step 3

Step 3: JAZ/MYC/NINJA/TPL binds HDA19
Inputs: JAZ/MYC/NINJA/TPL complex + HDA19 like
Outputs: JAZ/MYC/NINJA/TPL - HDA19
Compartment: nucleoplasm
Where:
  HDA19 like = any of LOC104904408, LOC104894337
  JAZ/MYC/NINJA/TPL - HDA19 = complex of JAZ/MYC/NINJA/TPL complex, HDA19 like
Next: step 4

Step 4: MYC induced transcription of JA induced genes
Inputs: MYC like
Outputs: MYC induced transcription
Compartment: nucleoplasm
Negative regulators: JAZ/MYC/NINJA/TPL - HDA19

Step 5: Jasmonate conjugation
Inputs: (-)-jasmonate + ATP + L-Ile
Outputs: Jasmonyl-isoleucine + AMP + PPi
Compartment: cytosol
Enzyme or catalyst: LOC104886569, ligase activity, forming carbon-nitrogen bonds (EC 6.3)
Where:
  L-Ile = L-isoleucine zwitterion
  Jasmonyl-isoleucine = (-)-Jasmonoyl-L-isoleucine
Next: step 6

Step 6: COI1 binds JA-Ile conjugate
Inputs: LOC104903682 [cytosol] + Jasmonyl-isoleucine [cytosol]
Outputs: COI1 bound to JA-Ile [cytoplasm]
Where:
  COI1 bound to JA-Ile = complex of jasmonoyl-isoleucine, LOC104903682
  jasmonoyl-isoleucine = (-)-Jasmonoyl-L-isoleucine

Step 7: Transcription of OsOPR
Inputs: LOC104883434
Outputs: Transcription of OsOPR
Compartment: nucleoplasm
Activators (+): MYC like
Negative regulators: JAZ/MYC complex

Step 8: Transcription of PDF 2.1 like
Outputs: PDF 2.1 Like
Compartment: nucleoplasm
Activators (+): Homologues of ORA59/ERF Like (Os03g0150200)
Where:
  PDF 2.1 Like = any of Homologues of PDF2.1 Like (Os03g0130300), BVRB_5g115750
  Homologues of PDF2.1 Like (Os03g0130300) = any of BVRB_3g050690, BVRB_5g115740
  Homologues of ORA59/ERF Like (Os03g0150200) = any of LOC104894654, LOC104887960

Step 9: SLR1 (Os03g0707600) [cytosol] Transcription repression by SLR1 [nucleoplasm]
Inputs: LOC104896788 [cytosol]
Outputs: Transcription repression by SLR1 [nucleoplasm]

Step 10: ORA59/ERF Like [nucleoplasm] upregulation of ERF [nucleoplasm]
Inputs: Homologues of ORA59/ERF Like (Os03g0150200)
Outputs: upregulation of ERF
Compartment: nucleoplasm

Members (18): BVRB_3g050690, BVRB_5g115740, BVRB_5g115750, BVRB_5g120720, LOC104883434, LOC104886569, LOC104887960, LOC104890350, LOC104892909, LOC104894337, LOC104894625, LOC104894654, LOC104895783, LOC104896788, LOC104902264, LOC104903682, LOC104904408, LOC104908844